Chromatin organisation > post-translational histone modification > histone arginine methylation > TDRD3-TOP3B methyl-arginine reader complex > reader component TDRD3
Petunia axillaris, MapMan bin assignment (PLAZA 5.0)

Identifier: 12.3.4.3.1
Parent bin: Chromatin organisation > post-translational histone modification > histone arginine methylation > TDRD3-TOP3B methyl-arginine reader complex

Genes assigned to this bin (1):
- Peaxi162Scf00984g00260
